Organism: Pseudidiomarina donghaiensis. Proteins placed by automatic annotation (unreviewed entries).

Sub-pathway: 5-phospho-alpha-D-ribose 1-diphosphate from D-ribose 5-phosphate (route I)
Step 1 of 1: ribose-phosphate diphosphokinase (EC 2.7.6.1). Genes: prs (CWE24_03520, A0A432XLK0)
  D-ribose 5-phosphate + ATP = 5-phospho-alpha-D-ribose 1-diphosphate + AMP + H(+) [RHEA:15609]

Not placed at a step:
Member: phosphopentomutase (EC 5.4.2.7). Genes: deoB (CWE24_12270, A0A432XBF5)
  alpha-D-ribose 1-phosphate = D-ribose 5-phosphate [RHEA:18793]
  2-deoxy-alpha-D-ribose 1-phosphate = 2-deoxy-D-ribose 5-phosphate [RHEA:27658]

Pathway: 5-phospho-alpha-D-ribose 1-diphosphate biosynthesis (metabolic intermediate biosynthesis) in Pseudidiomarina donghaiensis.
